One subsystem of AGORA2 Acaryochloris marina MBIC11017, a genome-scale metabolic model of Acaryochloris marina MBIC11017, version 2.01: 5 reactions and 5 genes.

1. N-acetylglutamate synthase, EC 2.3.1.1
   Acetyl-CoA + L-glutamate -> N-acetyl-L-glutamate(2-) + CoA + H+  (cytosol)
   Genes: Acaryochloris_marina_MBIC11017__.RAST.CDS.1074

2. N-acetyl-g-glutamyl-phosphate reductase, EC 1.2.1.38
   2-acetamido-5-oxopentanoate + NADP+ + phosphate <-> N-acetyl-L-gamma-glutamyl phosphate(3-) + H+ + NADPH  (cytosol)
   Genes: Acaryochloris_marina_MBIC11017__.RAST.CDS.586

3. L-Glutamate 5-Semialdehyde Dehydratase (Spontaneous)
   L-Glutamate 5-semialdehyde -> 1-Pyrroline-5-carboxylate + H2O + H+  (cytosol)

4. ornithine carbamoyltransferase, EC 2.1.3.3
   Carbamoyl phosphate + Ornithine <-> L-citrulline + H+ + phosphate  (cytosol)
   Genes: Acaryochloris_marina_MBIC11017__.RAST.CDS.5625

5. Spermidine Synthase, EC 2.5.1.16
   S-Adenosylmethioninamine + Putrescine -> 5-Methylthioadenosine + H+ + Spermidine  (cytosol)
   Genes: Acaryochloris_marina_MBIC11017__.RAST.CDS.1711 or Acaryochloris_marina_MBIC11017__.RAST.CDS.3527

Genes: Acaryochloris_marina_MBIC11017__.RAST.CDS.1074, Acaryochloris_marina_MBIC11017__.RAST.CDS.586, Acaryochloris_marina_MBIC11017__.RAST.CDS.5625, Acaryochloris_marina_MBIC11017__.RAST.CDS.1711, Acaryochloris_marina_MBIC11017__.RAST.CDS.3527

Subsystem: Urea cycle